L-methionine biosynthesis via de novo pathway in Trichinella britovi

Class: Amino-acid biosynthesis. Proteins placed by automatic annotation (unreviewed entries).

Sub-pathway: L-methionine from L-homocysteine (MetH route)
Step 1 of 1: methionine synthase (EC 2.1.1.13). Genes: MTR (T03_12518, A0A0V1CXV6)
  (6S)-5-methyl-5,6,7,8-tetrahydrofolate + L-homocysteine = (6S)-5,6,7,8-tetrahydrofolate + L-methionine [RHEA:11172]

Not placed at a step:
Other members. Genes: HMT1 (T03_16107, A0A0V1CKN5)
